One subsystem of AGORA2 Yersinia bercovieri ATCC 43970, a genome-scale metabolic model of Yersinia bercovieri ATCC 43970, version 2.01: 9 reactions and 8 genes.

1. acetyl-CoA C-acyltransferase (butanoyl-CoA) (r), EC 2.3.1.16
   Acetyl-CoA + Butanoyl-CoA ⇌ 3-Oxohexanoyl-CoA + CoA  (cytosol)
   Genes: (g.1013.peg.2727 or g.1013.peg.649) or (g.1013.peg.2727 or g.1013.peg.649)
   MetaNetX MNXR343

2. acetyl-CoA C-acyltransferase (hexanoyl-CoA) (r), EC 2.3.1.16
   Acetyl-CoA + Hexanoyl-CoA (n-C6:0CoA) ⇌ 3-Oxooctanoyl-CoA + CoA  (cytosol)
   Genes: g.1013.peg.649 or g.1013.peg.2727
   MetaNetX MNXR344

3. acetyl-CoA C-acyltransferase (octanoyl-CoA) (r), EC 2.3.1.16
   Acetyl-CoA + Octanoyl-CoA (n-C8:0CoA) ⇌ 3-Oxodecanoyl-CoA + CoA  (cytosol)
   Genes: g.1013.peg.2727 or g.1013.peg.649
   MetaNetX MNXR345

4. acetyl-CoA C-acyltransferase (decanoyl-CoA) (r), EC 2.3.1.16
   Acetyl-CoA + Decanoyl-CoA (n-C10:0CoA) ⇌ 3-Oxododecanoyl-CoA + CoA  (cytosol)
   Genes: g.1013.peg.2727 or g.1013.peg.649
   MetaNetX MNXR346

5. acetyl-CoA C-acyltransferase (dodecanoyl-CoA) (r), EC 2.3.1.16
   Acetyl-CoA + Dodecanoyl-CoA (n-C12:0CoA) ⇌ 3-Oxotetradecanoyl-CoA + CoA  (cytosol)
   Genes: g.1013.peg.649 or g.1013.peg.2727
   MetaNetX MNXR347

6. acetyl-CoA C-acyltransferase (tetradecanoyl-CoA) (r), EC 2.3.1.16
   Acetyl-CoA + Tetradecanoyl-CoA (n-C14:0CoA) ⇌ 3-oxopalmitoyl-CoA(4-) + CoA  (cytosol)
   Genes: g.1013.peg.649 or g.1013.peg.2727
   MetaNetX MNXR348

7. fatty-acyl-ACP hydrolase, EC 3.1.2.21
   H2O + Octanoyl-ACP (n-C8:0ACP) → acyl carrier protein + H+ + octanoate (n-C8:0)  (cytosol)
   Genes: g.1013.peg.32
   MetaNetX MNXR82687

8. Acetyl Coenzyme A Acp Transacylase, EC 2.3.1.38
   acyl carrier protein + Acetyl-CoA ⇌ Acetyl-ACP + CoA  (cytosol)
   Genes: g.1013.peg.250 and (g.1013.peg.888 or g.1013.peg.706 or g.1013.peg.2357)
   MetaNetX MNXR35617

9. Malonyl Coenzyme A-Acp Transacylase, EC 2.3.1.85
   acyl carrier protein + Malonyl-CoA ⇌ CoA + Malonyl-[acyl-carrier protein]  (cytosol)
   Genes: g.1013.peg.187
   MetaNetX MNXR35619

Genes: g.1013.peg.2727, g.1013.peg.649, g.1013.peg.250, g.1013.peg.888, g.1013.peg.706, g.1013.peg.2357, g.1013.peg.32, g.1013.peg.187

Subsystem: Fatty acid oxidation